One subsystem of AGORA2 Methylobacterium mesophilicum SR1 6 6, a genome-scale metabolic model of Methylobacterium mesophilicum SR1 6 6, version 2.01: 5 reactions and 12 genes.
Reactions are grouped by the subsystem they have in other AGORA2 strains.

- 3-hydroxypropanoyl-CoA(4-) + Water → 3-hydroxypropionate + Coenzyme A + proton in the cytoplasm. 3-Hydroxyisobutyryl-Coenzyme A Hydrolase (EC 3.1.2.4), encoded by g.32388.CDS.5908. MetaNetX MNXR160.
- 4-Aminobutanal + Water + Nicotinamide adenine dinucleotide → 4-Aminobutanoate + 2 proton + Nicotinamide adenine dinucleotide - reduced in the cytoplasm. Aminobutyraldehyde Dehydrogenase (EC 1.2.1.-, 1.2.1.19, 1.2.1.3), encoded by g.32388.CDS.2992 or g.32388.CDS.1371 or g.32388.CDS.1799 or g.32388.CDS.4023 or g.32388.CDS.227 or g.32388.CDS.1398 or g.32388.CDS.2724 or g.32388.CDS.1542 or g.32388.CDS.1915. Rhea 19108; KEGG R02549; MetaNetX MNXR95191.
- 4-Aminobutanal + Water + Nicotinamide adenine dinucleotide phosphate ⇌ 4-Aminobutanoate + 2 proton + Nicotinamide adenine dinucleotide phosphate - reduced in the cytoplasm. 4-Aminobutyraldehyde:nad[c]+ oxidoreductase (EC 1.2.1.3), encoded by g.32388.CDS.2724 or g.32388.CDS.1398 or g.32388.CDS.1542 or g.32388.CDS.4023 or g.32388.CDS.1799 or g.32388.CDS.227 or g.32388.CDS.2992 or g.32388.CDS.1371. MetaNetX MNXR14923.
- beta-Aminopropion aldehyde + Water + Nicotinamide adenine dinucleotide → beta-alanine + 2 proton + Nicotinamide adenine dinucleotide - reduced in the cytoplasm. Beta-Aminopropion Aldehyde:NAD+ Oxidoreductase, encoded by g.32388.CDS.1542 or g.32388.CDS.2724 or g.32388.CDS.1398 or g.32388.CDS.1371 or g.32388.CDS.2992 or g.32388.CDS.227 or g.32388.CDS.4023 or g.32388.CDS.1799. MetaNetX MNXR95891.
- beta-alanine + Pyruvate ⇌ L-alanine + 3-oxopropanoate in the cytoplasm. B-alanine-pyruvate aminotransferase (EC 2.6.1.18), encoded by g.32388.CDS.4840 or g.32388.CDS.5229. MetaNetX MNXR738.

Subsystem: Beta-alanine metabolism